Protoporphyrin-IX biosynthesis in Colletotrichum orchidophilum

Class: Porphyrin-containing compound metabolism. Proteins placed by automatic annotation (unreviewed entries).

Sub-pathway: 5-aminolevulinate from glycine
Step 1 of 1: 5-aminolevulinate synthase (EC 2.3.1.37). Genes: CORC01_04539 (A0A1G4BFH8)
  succinyl-CoA + glycine + H(+) = 5-aminolevulinate + CO2 + CoA [RHEA:12921]

Sub-pathway: coproporphyrinogen-III from 5-aminolevulinate
Step 1 of 4: porphobilinogen synthase (EC 4.2.1.24). Genes: CORC01_09163 (A0A1G4B2K9)
  2 5-aminolevulinate = porphobilinogen + 2 H2O + H(+) [RHEA:24064]
Step 2 of 4: hydroxymethylbilane synthase (EC 2.5.1.61). Genes: CORC01_01961 (A0A1G4BN19)
  4 porphobilinogen + H2O = hydroxymethylbilane + 4 NH4(+) [RHEA:13185]
Step 4 of 4: uroporphyrinogen decarboxylase (EC 4.1.1.37). Genes: CORC01_06881 (A0A1G4B936)
  uroporphyrinogen III + 4 H(+) = coproporphyrinogen III + 4 CO2 [RHEA:19865]
  uroporphyrinogen I + 4 H(+) = coproporphyrinogen I + 4 CO2 [RHEA:31239]

Sub-pathway: protoporphyrin-IX from protoporphyrinogen-IX
Step 1 of 1: protoporphyrinogen oxidase (EC 1.3.3.4). Genes: CORC01_05129 (A0A1G4BDT1)
  protoporphyrinogen IX + 3 O2 = protoporphyrin IX + 3 H2O2 [RHEA:25576]

Not placed at a step:
Other members. Genes: CORC01_08553 (A0A1G4B496), CORC01_00217 (A0A1G4BSQ3)
